Organism: Bacterioplanes sanyensis NV9, genome GCF_002237535.1 (Gammaproteobacteria); 7 of 12 orthologous groups of one pathway present.

- ribA, GTP cyclohydrolase II (COG0807; EC 3.5.4.25): CHH28_RS06880 (WP_094059607.1, 203 aa), CHH28_RS19170 (WP_094061820.1, 371 aa)
- RibD1, Diaminohydroxyphosphoribosylaminopyrimidine deaminase (COG0117; EC 3.5.4.26): CHH28_RS06970 (WP_094059624.1, 141 aa), CHH28_RS19160 (WP_094061818.1, 371 aa)
- RibD2, 5-amino-6-(5-phosphoribosylamino)uracil reductase (COG1985; EC 1.1.1.193): CHH28_RS19160 (WP_094061818.1, 371 aa)
- RibB, 3,4-dihydroxy-2-butanone 4-phosphate synthase (COG0108; EC 4.1.99.12): CHH28_RS02570 (WP_094058836.1, 218 aa), CHH28_RS19170 (WP_094061820.1, 371 aa)
- RibE, 6,7-dimethyl-8-ribityllumazine synthase (COG0054; EC 2.5.1.78): CHH28_RS19175 (WP_094061821.1, 158 aa)
- RibC, Riboflavin synthase (COG0307; EC 2.5.1.9): CHH28_RS07455 (WP_094059711.1, 240 aa), CHH28_RS19165 (WP_094061819.1, 218 aa)
- RibF1, FAD synthase (COG0196; EC 2.7.7.2): CHH28_RS09560 (WP_094060099.1, 332 aa)
Not found in this genome: gch3 (COG2429), ArfB (COG1402), RibCA (COG1731), RifK (COG1339), RibL (COG0615)

Pathway or system: Riboflavin/FAD biosynthesis.
